Organism: Roseinatronobacter monicus. Proteins placed by automatic annotation (unreviewed entries).

Member: dTDP-4-dehydrorhamnose reductase (EC 1.1.1.133). Genes: BD293_3566 (A0A543KIG5)
  dTDP-beta-L-rhamnose + NADP(+) = dTDP-4-dehydro-beta-L-rhamnose + NADPH + H(+) [RHEA:21796]

Pathway: dTDP-L-rhamnose biosynthesis (carbohydrate biosynthesis) in Roseinatronobacter monicus.
